Organism: Panicum hallii
Source: MapMan bin assignment (PLAZA 5.0)

Genes assigned to this bin (2):
- Pahal.3G096200
- Pahal.4G267200

MapMan bin: Redox homeostasis > ascorbate-based redox regulation > dehydroascorbate reductase (DHAR)
Identifier: 10.5.3
Parent bin: Redox homeostasis > ascorbate-based redox regulation
